Organism: Winogradskyella aurantia. Proteins placed by automatic annotation (unreviewed entries).

Other members. Genes: lspA (CA834_12855, A0A265UPK0), lspA (CA834_00680, A0A265UZL3)

Pathway: lipoprotein biosynthesis (signal peptide cleavage) (protein modification) in Winogradskyella aurantia.
